NAD(+) biosynthesis in Thermococcus paralvinellae

Class: Cofactor biosynthesis. Proteins placed by automatic annotation (unreviewed entries).

Sub-pathway: NAD(+) from deamido-NAD(+) (ammonia route)
Step 1 of 1: NAD(+) synthase (EC 6.3.1.5). Genes: nadE (TES1_0120, W0I478), nadE (TES1_1684, W0I9C2)
  deamido-NAD(+) + NH4(+) + ATP = AMP + diphosphate + NAD(+) + H(+) [RHEA:21188]

Sub-pathway: NAD(+) from nicotinamide D-ribonucleotide
Step 1 of 1: nicotinamide-nucleotide adenylyltransferase (EC 2.7.7.1). Genes: TES1_1270 (W0I7D0)
  beta-nicotinamide D-ribonucleotide + ATP + H(+) = diphosphate + NAD(+) [RHEA:21360]

Sub-pathway: nicotinate D-ribonucleotide from nicotinate
Step 1 of 1: nicotinate phosphoribosyltransferase (EC 6.3.4.21). Genes: TES1_1353 (W0I3S5)
  5-phospho-alpha-D-ribose 1-diphosphate + nicotinate + ATP + H2O = nicotinate beta-D-ribonucleotide + ADP + phosphate + diphosphate [RHEA:36163]
